L-valine biosynthesis in Stagnimonas aquatica

Class: Amino-acid biosynthesis. Proteins placed by automatic annotation (unreviewed entries).

Sub-pathway: L-valine from pyruvate
Step 1 of 4: acetolactate synthase (EC 2.2.1.6). Genes: ilvN (ED208_09480, A0A3N0VET1), ilvB (ED208_09465, A0A3N0VET7), ilvB (ED208_05525, A0A3N0VHZ9)
  2 pyruvate + H(+) = (2S)-2-acetolactate + CO2 [RHEA:25249]
Step 2 of 4: ketol-acid reductoisomerase (NADP(+)) (EC 1.1.1.86); ketol-acid reductoisomerase [NAD(P)(+)] (EC 1.1.1.383). Genes: ilvC (ED208_09485, A0A3N0VEW0)
  (2R)-2,3-dihydroxy-3-methylbutanoate + NADP(+) = (2S)-2-acetolactate + NADPH + H(+) [RHEA:22068]
  (2R,3R)-2,3-dihydroxy-3-methylpentanoate + NADP(+) = (S)-2-ethyl-2-hydroxy-3-oxobutanoate + NADPH + H(+) [RHEA:13493]
Step 3 of 4: dihydroxy-acid dehydratase (EC 4.2.1.9). Genes: ilvD (ED208_04975, A0A3N0VGC8)
  (2R,3R)-2,3-dihydroxy-3-methylpentanoate = (S)-3-methyl-2-oxopentanoate + H2O [RHEA:27694]
  (2R)-2,3-dihydroxy-3-methylbutanoate = 3-methyl-2-oxobutanoate + H2O [RHEA:24809]
Step 4 of 4: branched-chain-amino-acid transaminase (EC 2.6.1.42). Genes: ilvE (ED208_06910, A0A3N0VH99)
  L-isoleucine + 2-oxoglutarate = (S)-3-methyl-2-oxopentanoate + L-glutamate [RHEA:24801]
  L-leucine + 2-oxoglutarate = 4-methyl-2-oxopentanoate + L-glutamate [RHEA:18321]
  L-valine + 2-oxoglutarate = 3-methyl-2-oxobutanoate + L-glutamate [RHEA:24813]
